Gluconeogenesis in Halobiforma nitratireducens JCM 10879

Class: Carbohydrate biosynthesis. Proteins placed by automatic annotation (unreviewed entries).

Member: pyruvate, water dikinase (EC 2.7.9.2). Genes: C446_05615 (M0M8U5)
  pyruvate + ATP + H2O = phosphoenolpyruvate + AMP + phosphate + 2 H(+) [RHEA:11364]
Member: phosphoenolpyruvate carboxykinase (ATP) (EC 4.1.1.49). Genes: C446_01905 (M0MJ71)
  oxaloacetate + ATP = phosphoenolpyruvate + ADP + CO2 [RHEA:18617]
